photorespiration

Organism: Calotropis gigantea
Source: CgiganteaCyc enzyme list, placed on PMN pathways by enzyme name (computationally predicted pathway/genome database)

Reaction steps:
1. D-ribulose-1,5-bisphosphate + dioxygen => 2-phosphoglycolate + 3-phospho-D-glycerate + 2 H+ (EC 1.13.11; RXN-961)
   no enzyme is linked to this step in the database
2. H2O + 2-phosphoglycolate => glycolate + phosphate (EC 3.1.3.18; GPH-RXN)
   enzyme: phosphoglycolate phosphatase, encoded by CAL_G011184, CAL_G002236
3. glycolate + dioxygen => glyoxylate + hydrogen peroxide (EC 1.1.3.15; RXN-969)
   no enzyme is linked to this step in the database
4. glycine + hydroxypyruvate <=> glyoxylate + L-serine (EC 2.6.1.45; SERINE-GLYOXYLATE-AMINOTRANSFERASE-RXN)
   enzyme: serine-glyoxylate aminotransferase, encoded by CAL_G015172
5. H+ + hydroxypyruvate + NADH <=> D-glycerate + NAD+ (EC 1.1.1.29; GLYCERATE-DEHYDROGENASE-RXN)
   no enzyme is linked to this step in the database
6. D-glycerate + ATP => H+ + 3-phospho-D-glycerate + ADP (EC 2.7.1.31; GLY3KIN-RXN)
   enzyme: D-glycerate 3-kinase, encoded by CAL_G004781
7. glycine + a tetrahydrofolate + NAD+ => a 5,10-methylenetetrahydrofolate + ammonium + CO2 + NADH (EC 1.4.1.27; GCVMULTI-RXN)
   enzyme: gcv system, encoded by CAL_G010920
   follows step 4
8. L-glutamate + glyoxylate <=> 2-oxoglutarate + glycine (EC 2.6.1.4; GLYCINE-AMINOTRANSFERASE-RXN)
   enzyme: glycine transaminase, encoded by CAL_G003733, CAL_G015172
   follows step 3
9. glycine + a 5,10-methylenetetrahydrofolate + H2O <=> L-serine + a tetrahydrofolate (EC 2.1.2.1; GLYOHMETRANS-RXN)
   enzyme: 5,10-methylenetetrahydrofolate:glycine hydroxymethyltransferase, encoded by CAL_G018213, CAL_G013514, CAL_G005973, CAL_G007952, CAL_G006615, CAL_G010717
   follows step 7

Genes (12): CAL_G011184, CAL_G002236, CAL_G015172, CAL_G004781, CAL_G010920, CAL_G003733, CAL_G018213, CAL_G013514, CAL_G005973, CAL_G007952, CAL_G006615, CAL_G010717

Identifier: PWY-181
Synonyms: C2 photorespiratory carbon oxidation cycle; PCO cycle
Pathway class: Photosynthesis
Linked pathways: glycolate -> glycolate and glyoxylate degradation II; hydrogen peroxide -> superoxide radicals degradation; 3-phospho-D-glycerate -> Calvin-Benson-Bassham cycle; D-ribulose-1,5-bisphosphate -> Calvin-Benson-Bassham cycle
Evidence in the reference record: computational

Summary (from the reference record of this pathway):
General Information: Rubisco (ribulose bisphosphate carboxylase/oxygenase) is a bifunctional enzyme that catalyzes both the carboxylation and oxygenation of D-ribulose-1,5-bisphosphate (RuBP). The carboxylation process is generally known as CO2 fixation (Calvin-Benson-Bassham cycle) whereas the oxygenation process is known as photorespiration (this pathway). Oxygenation of RuBP leads to the production of one molecule of 3-phospho-D-glycerate and one of 2-phosphoglycolate. The two substrates (O2 and CO2) are competitive with regard to rubisco, so that an increase in CO2 concentration inhibits oxygenation and vice versa. Another important factor influencing the rate of oxygenation is temperature. Photorespiration is enhanced by high temperature. The reasons for this are twofold: (i) as temperatures increase the solubility of CO2 diminishes more rapidly than that of O2 and (ii) the specificity factor (Ω) of Rubisco (which represents a measure of the relative specificity of CO2 with O2) decreases with increasing temperatures between 7°C and 35°C. Under conditions of low CO2 and high O2 concentrations, RuBP is oxidized to 3-phosphoglycerate and 2-phosphoglycolate. The latter cannot be used in the Calvin-Benson-Bassham cycle and, instead, is salvaged in the photorespiration pathway. This salvage pathway involves three types of organelles: chloroplasts, peroxisomes and mitochondria. The main features of this pathway include: (i) the conversion of two-carbon molecule, 2-phosphoglycolate, into glycine; (ii) the decarboxylation of two glycines, which generates serine, CO2 and NH3; and (iii) the conversion of the three-carbon serine into 3-phosphoglycerate, which re-enters the CO2 fixation Calvin-Benson-Bassham cycle. The first step of the pathway involves the dephosphorylation of 2-phosphoglycolate, which not only recycles Pi within the chloroplast but also prevents accumulation of 2-phosphoglycolate, a potent inhibitor of triose-P isomerase (EC 5.3.1.1). In its dephosphorylated form glycolate is exported to the cytoplasm where it is oxidized in the peroxisomes to glyoxylate. The hydrogen peroxide generated during this step is detoxified by catalases (see superoxide radicals degradation; [PMID 15012254]) in the peroxisome. Glyoxylate is then converted into glycine by two different enzymes: serine:glyoxylate aminotransferase (EC 2.6.1.45) and glutamate:glyoxylate aminotransferase (EC 2.6.1.4). The actual desired outcome is the conversion of glyoxylate into hydroxypyruvate, which is the other products of serine:glyoxylate aminotransferase (glyoxylate + L-serine ↔ hydroxypyruvate + glycine). Glycine is in fact converted into serine in the mitochondrion by glycine decarboxylase where it is extremely abundant. Glycine decarboxylase has four different subunit (P, H, T and L), which catalyze the transfer of a methylene group from glycine to tetrahydropteroyl mono-L-glutamate with the concomitant release of NH3 and CO2, and production of NADH. [Note: NH3, which is an extremely valuable resource, is efficiently refixed by glutamine synthetase (EC 6.3.1.2) in the chloroplast. Moreover, the release of CO2 during the formation of serine decreases the overall efficiency of photosynthesis.] The methylene group is then transferred to another glycine molecule to form serine by a serine hydroxylmetyltransferase (EC 2.1.2.1). Back in the peroxisome, serine is used to convert glyoxylate into hydroxypyruvate via serine:glyoxylate aminotransferase (EC 2.6.1.45) as mentioned above. The last of the peroxisome steps consists in the reduction of hydroxypyruvate into D-glycerate by an NADH-dependent hydroxypyruvate reductase. Glycerate is then redirected to the chloroplast where it is phosphorylated to 3-phospho-D-glycerate and reenters the Calvin cycle. The outcome of photorespiration is loss of CO2 and energy in photosynthetic cells. The biological function of photorespiration is not clear. One possibility is that photorespiration is necessary under conditions of high light intensity and low CO2 concentration (i.e. when stomata is closed under water stress) to dissipate excess ATP and reducing power from the photosynthesis light reactions, thus to prevent damage to the photosynthetic apparatus.
